A KEGG organism pathway
Organism: Agrobacterium leguminum (Prokaryotes > Bacteria > Alphaproteobacteria > Agrobacterium)
Genes are placed on KEGG's reference pathway by orthology. The organism may not use every step.

## Reaction sequence 1 (genes listed for only part of it)
(1) D-Erythrose 4-phosphate <=> 4-Phospho-D-erythronate. Reaction R01825. No gene is listed for this step.
(2) 4-Phospho-D-erythronate <=> 2-Oxo-3-hydroxy-4-phosphobutanoate. Reaction R04210. No gene is listed for this step.
(3) 2-Oxo-3-hydroxy-4-phosphobutanoate <=> O-Phospho-4-hydroxy-L-threonine. O-Phospho-4-hydroxy-L-threonine + 2-Oxoglutarate <=> 2-Oxo-3-hydroxy-4-phosphobutanoate + L-Glutamate (R05085, EC 2.6.1.52). Catalysed by phosphoserine aminotransferase: CFBP4996_18365.
(4) O-Phospho-4-hydroxy-L-threonine => 2-Amino-3-oxo-4-phosphonooxybutyrate. O-Phospho-4-hydroxy-L-threonine + NAD+ <=> 2-Amino-3-oxo-4-phosphonooxybutyrate + NADH + H+ (R05681, EC 1.1.1.262). Catalysed by 4-hydroxythreonine-4-phosphate dehydrogenase: pdxA (CFBP4996_03915).
(5) 2-Amino-3-oxo-4-phosphonooxybutyrate => 3-Amino-2-oxopropyl phosphate. 2-Amino-3-oxo-4-phosphonooxybutyrate <=> 3-Amino-2-oxopropyl phosphate + CO2 (R07406, EC 1.1.1.262). Catalysed by 4-hydroxythreonine-4-phosphate dehydrogenase: pdxA.
(6) 3-Amino-2-oxopropyl phosphate => Pyridoxine phosphate. 3-Amino-2-oxopropyl phosphate + 1-Deoxy-D-xylulose 5-phosphate <=> Pyridoxine phosphate + Orthophosphate + 2 H2O (R05838, EC 2.6.99.2). Catalysed by pyridoxine 5-phosphate synthase: CFBP4996_08370.
(7) Pyridoxine phosphate => Pyridoxal phosphate. Pyridoxine phosphate + Oxygen <=> Hydrogen peroxide + Pyridoxal phosphate (R00278, EC 1.4.3.5). Catalysed by pyridoxamine 5'-phosphate oxidase: pdxH (CFBP4996_02120).

## Further reactions
* O-Phospho-4-hydroxy-L-threonine => 4-Hydroxy-L-threonine. O-Phospho-4-hydroxy-L-threonine + H2O <=> 4-Hydroxy-L-threonine + Orthophosphate (R05086, EC 4.2.3.1). Catalysed by threonine synthase: thrC (CFBP4996_02265).
* Pyridoxal => Pyridoxal phosphate. ATP + Pyridoxal <=> ADP + Pyridoxal phosphate (R00174, EC 2.7.1.35). Catalysed by pyridoxine kinase: pdxY (CFBP4996_10815).
* Pyridoxine <=> Pyridoxal. Pyridoxine + Oxygen <=> Pyridoxal + Hydrogen peroxide (R01711, EC 1.4.3.5). Catalysed by pyridoxamine 5'-phosphate oxidase: pdxH.
* Pyridoxine => Pyridoxine phosphate. ATP + Pyridoxine <=> ADP + Pyridoxine phosphate (R01909, EC 2.7.1.35). Catalysed by pyridoxine kinase: pdxY.
* Pyridoxamine phosphate => Pyridoxal phosphate. Pyridoxamine phosphate + H2O + Oxygen <=> Pyridoxal phosphate + Ammonia + Hydrogen peroxide (R00277, EC 1.4.3.5). Catalysed by pyridoxamine 5'-phosphate oxidase: pdxH.
* Pyridoxamine <=> Pyridoxal. Pyridoxamine + H2O + Oxygen <=> Pyridoxal + Ammonia + Hydrogen peroxide (R01710, EC 1.4.3.5). Catalysed by pyridoxamine 5'-phosphate oxidase: pdxH.
* Pyridoxamine => Pyridoxamine phosphate. ATP + Pyridoxamine <=> ADP + Pyridoxamine phosphate (R02493, EC 2.7.1.35). Catalysed by pyridoxine kinase: pdxY.

This pathway is Vitamin B6 metabolism - Agrobacterium leguminum.
KEGG pathway aleg00750
Class: Metabolism > Metabolism of cofactors and vitamins
